CTP biosynthesis via salvage pathway in Torulaspora delbrueckii

Class: Pyrimidine metabolism. Proteins placed by automatic annotation (unreviewed entries).

Sub-pathway: CTP from cytidine
Step 1 of 3: uridine/cytidine kinase (EC 2.7.1.48). Genes: TDEL0A07210 (TDEL_0A07210, G8ZN59)
  uridine + ATP = UMP + ADP + H(+) [RHEA:16825]
  cytidine + ATP = CMP + ADP + H(+) [RHEA:24674]
